MapMan bin: Photosynthesis > photophosphorylation > cytochrome b6/f complex > assembly > CCB cytochrome b6 maturation system (system IV) > assembly factor (CCB3)
Species: Utricularia gibba
Database: MapMan bin assignment (PLAZA 5.0)
Identifier: 1.1.2.9.1.3
Parent bin: Photosynthesis > photophosphorylation > cytochrome b6/f complex > assembly > CCB cytochrome b6 maturation system (system IV)

Genes assigned to this bin (1):
- unitig_21.g20451
